Tricarboxylic acid cycle in Neocallimastix frontalis

Class: Carbohydrate metabolism. Proteins placed by automatic annotation (unreviewed entries).

Sub-pathway: succinate from succinyl-CoA (ligase route)
Step 1 of 1: succinate--CoA ligase (ADP-forming) (EC 6.2.1.5). Genes: SCSa2 (K9LGY4), SCSa1 (Q86ZV7)
  succinate + ATP + CoA = succinyl-CoA + ADP + phosphate [RHEA:17661]

Not placed at a step:
Other members. Genes: SCSb_P (K9LH05)
